One subsystem of EMBL GEMs Citreicella marina DSM 26424, a genome-scale metabolic model of Citreicella marina DSM 26424: 15 reactions and 14 genes.
The model file names no subsystems; reactions are grouped by the subsystem or pathway that their identifiers have in BiGG, VMH, KEGG or MetaCyc, so a group may be only a fragment of its pathway.

1. 3-deoxy -D-manno-octulosonic -acid 8-phosphate synthase, EC 2.5.1.55
   D-Arabinose 5-phosphate + H2O + Phosphoenolpyruvate → 3-Deoxy-D-manno-octulosonate 8-phosphate + Phosphate  (cytosol)
   Genes: WP_089849344.1

2. 3-deoxy-manno-octulosonate-8-phosphatase, EC 3.1.3.45
   H2O + 3-Deoxy-D-manno-octulosonate 8-phosphate → 3-Deoxy-D-manno-2-octulosonate + Phosphate  (cytosol)

3. 3-deoxy-manno-octulosonate cytidylyltransferase, EC 2.7.7.38
   CTP + 3-Deoxy-D-manno-2-octulosonate → CMP-3-deoxy-D-manno-octulosonate + Diphosphate  (cytosol)
   Genes: VK682_RS21225

4. 3-deoxy-D-manno-octulosonic acid transferase, EC 2.4.99.12
   CMP-3-deoxy-D-manno-octulosonate + 2,3,2'3'-Tetrakis(beta-hydroxymyristoyl)-D-glucosaminyl-1,6-beta-D-glucosamine 1,4'-bisphosphate → CMP + H+ + KDO-lipid IV(A)  (cytosol)
   Genes: WP_089843205.1 or WP_089843298.1

5. 3-deoxy-D-manno-octulosonic acid transferase, EC 2.4.99.13
   CMP-3-deoxy-D-manno-octulosonate + KDO-lipid IV(A) → CMP + H+ + KDO(2)-lipid IV(A)  (cytosol)
   Genes: WP_089843205.1 or WP_089843298.1

6. Endotoxin Synthesis (lauroyl transferase), EC 2.3.1.241
   Dodecanoyl-ACP (n-C12:0ACP) + KDO(2)-lipid IV(A) → Acyl carrier protein + KDO(2)-lipid IV(A) with laurate  (cytosol)
   Genes: WP_089848170.1

7. UDP-N-acetylglucosamine acyltransferase, EC 2.3.1.129
   (R)-3-Hydroxytetradecanoyl-[acyl-carrier protein] + UDP-N-acetyl-D-glucosamine ⇌ Acyl carrier protein + UDP-3-O-(3-hydroxytetradecanoyl)-N-acetylglucosamine  (cytosol)
   Genes: WP_089848680.1 or (VK682_RS12480 and WP_089848680.1)

8. UDP-3-O-acetylglucosamine deacetylase, EC 3.5.1.108
   H2O + UDP-3-O-(3-hydroxytetradecanoyl)-N-acetylglucosamine → Acetate + UDP-3-O-(3-hydroxytetradecanoyl)-D-glucosamine  (cytosol)
   Genes: WP_089847083.1

9. UDP-3-O-(3-hydroxymyristoyl)glucosamine acyltransferase, EC 2.3.1.191
   (R)-3-Hydroxytetradecanoyl-[acyl-carrier protein] + UDP-3-O-(3-hydroxytetradecanoyl)-D-glucosamine → Acyl carrier protein + H+ + UDP-2,3-bis(3-hydroxytetradecanoyl)glucosamine  (cytosol)
   Genes: VK682_RS10125

10. Lipid A disaccaride synthase, EC 2.4.1.182
   2,3-Bis(3-hydroxytetradecanoyl)-beta-D-glucosaminyl 1-phosphate + UDP-2,3-bis(3-hydroxytetradecanoyl)glucosamine → H+ + Lipid A Disaccharide + UDP  (cytosol)
   Genes: WP_089848675.1

11. Tetraacyldisaccharide 4'kinase, EC 2.7.1.130
   ATP + Lipid A Disaccharide → ADP + H+ + 2,3,2'3'-Tetrakis(beta-hydroxymyristoyl)-D-glucosaminyl-1,6-beta-D-glucosamine 1,4'-bisphosphate  (cytosol)
   Genes: WP_089843301.1

12. UDP-sugar hydrolase, EC 3.6.1.54
   H2O + UDP-2,3-bis(3-hydroxytetradecanoyl)glucosamine → 2 H+ + 2,3-Bis(3-hydroxytetradecanoyl)-beta-D-glucosaminyl 1-phosphate + UMP  (cytosol)
   Genes: VK682_RS05580

13. Endotoxin Synthesis (myristoyl transferase), EC 2.3.1.243
   KDO(2)-lipid IV(A) with laurate + Myristoyl-ACP (n-C14:0ACP) → Acyl carrier protein + KDO(2)-lipid (A)  (cytosol)

14. Lipid A transport via ABC system (periplasm)
   ATP [cytosol] + H2O [cytosol] + KDO(2)-lipid (A) [cytosol] → ADP [cytosol] + H+ [cytosol] + Phosphate [cytosol] + KDO(2)-lipid (A) [periplasm]
   Genes: WP_089844391.1 or WP_089848951.1

15. Lipid A transport via vector (periplasm to extracellular)
   KDO(2)-lipid (A) [periplasm] → KDO(2)-lipid (A) [extracellular space]

Subsystem: Lipopolysaccharide Biosynthesis / Recycling